Spermidine biosynthesis in Paenibacillus dendrobii

Class: Amine and polyamine biosynthesis. Proteins placed by automatic annotation (unreviewed entries).

Sub-pathway: spermidine from putrescine
Step 1 of 1: spermidine synthase (EC 2.5.1.16). Genes: speE (GRF59_29065, A0A7X3LJ39)
  S-adenosyl 3-(methylsulfanyl)propylamine + putrescine = S-methyl-5'-thioadenosine + spermidine + H(+) [RHEA:12721]
